Organism: Aegilops umbellulata

Inferred computationally, by protein orthology, from the curated rice pathway; names of forms and residue numbers follow that pathway's proteins.

Steps (the source gives no order):

1. Efflux of UDP-Glucose
Equation: UDP-Glc [cytosol] => UDP-Glc [extracellular region]
Catalysed by: STAR1:STAR2 [plasma membrane], UDP-glucose transmembrane transporter activity
Where:
  UDP-Glc = UDP-alpha-D-glucose(2-)
  STAR1:STAR2 = complex of Homologues of STAR1, AeUmb.TA1851.r1.1UG0005270
  Homologues of STAR1 = any of AeUmb.TA1851.r1.5UG0050090, AeUmb.TA1851.r1.4UG0042280, AeUmb.TA1851.r1.7UG0022680

2. Influx of Mg++
Equation: Mg2+ [extracellular region] => Mg2+ [cytosol]
Catalysed by: AeUmb.TA1851.r1.3UG0027280 [plasma membrane], magnesium ion transmembrane transporter activity

3. Sequesteration of Al
Equation: Al3+ [cytosol] => Al3+ [plant-type vacuole lumen]
Catalysed by: AeUmb.TA1851.r1.5UG0039320 [plant-type vacuole membrane], ABC-type transporter activity
Where:
  Al3+ = aluminium(3+)

4. Efflux of citrate
Equation: CIT [cytosol] => CIT [extracellular region]
Catalysed by: AeUmb.TA1851.r1.1UG0029900 [plasma membrane], citrate transmembrane transporter activity
Where:
  CIT = citrate(3-)

Participating genes (7): AeUmb.TA1851.r1.1UG0005270, AeUmb.TA1851.r1.1UG0029900, AeUmb.TA1851.r1.3UG0027280, AeUmb.TA1851.r1.4UG0042280, AeUmb.TA1851.r1.5UG0039320, AeUmb.TA1851.r1.5UG0050090, AeUmb.TA1851.r1.7UG0022680

Name of the pathway: Response to Aluminum stress
Plant Reactome R-AUM-9639136; GO: response to aluminum ion (GO:0010044)

Parent pathway: Response to heavy metals